Wybutosine-tRNA(Phe) biosynthesis in Aspergillus ellipticus CBS 707.79

Class: tRNA modification. Proteins placed by automatic annotation (unreviewed entries).

Member: tRNA 4-demethylwyosine synthase (AdoMet-dependent) (EC 4.1.3.44). Genes: BO71DRAFT_397771 (A0A319DNL8)
  N(1)-methylguanosine(37) in tRNA(Phe) + pyruvate + S-adenosyl-L-methionine = 4-demethylwyosine(37) in tRNA(Phe) + 5'-deoxyadenosine + L-methionine + CO2 + H2O [RHEA:36347]
Member: tRNA(Phe) [7-(3-amino-3-carboxypropyl)wyosine(37)-O]-methyltransferase (EC 2.1.1.290); tRNA(Phe) {7-[3-amino-3-(methoxycarbonyl)propyl]wyosine(37)-N}-methoxycarbonyltransferase (EC 2.3.1.231). Genes: BO71DRAFT_321102 (A0A319DQA2)
  7-[(3S)-3-amino-3-carboxypropyl]wyosine(37) in tRNA(Phe) + S-adenosyl-L-methionine = 7-[(3S)-(3-amino-3-methoxycarbonyl)propyl]wyosine(37) in tRNA(Phe) + S-adenosyl-L-homocysteine [RHEA:36903]
  7-[(3S)-(3-amino-3-methoxycarbonyl)propyl]wyosine(37) in tRNA(Phe) + S-adenosyl-L-methionine + CO2 = wybutosine(37) in tRNA(Phe) + S-adenosyl-L-homocysteine + 2 H(+) [RHEA:37119]
